Bacillaene biosynthesis in Shimazuella alba

Class: Antibiotic biosynthesis. Proteins placed by automatic annotation (unreviewed entries).

Other members. Genes: GSM42_00245 (A0A6I4VW20)
